Adenosylcobalamin biosynthesis in Nonomuraea pusilla

Class: Cofactor biosynthesis. Proteins placed by automatic annotation (unreviewed entries).

Sub-pathway: cob(II)yrinate a,c-diamide from precorrin-2 (aerobic route)
Step 9 of 10: hydrogenobyrinic acid a,c-diamide synthase (glutamine-hydrolyzing) (EC 6.3.5.9). Genes: cobB (SAMN05660976_07014, A0A1H8ELZ4)
  hydrogenobyrinate + 2 L-glutamine + 2 ATP + 2 H2O = hydrogenobyrinate a,c-diamide + 2 L-glutamate + 2 ADP + 2 phosphate + 2 H(+) [RHEA:12544]

Sub-pathway: adenosylcobalamin from cob(II)yrinate a,c-diamide
Step 2 of 7: corrinoid adenosyltransferase (EC 2.5.1.17). Genes: SAMN05660976_04492 (A0A1H7WEZ3)
  2 cob(II)yrinate a,c diamide + reduced [electron-transfer flavoprotein] + 2 ATP = 2 adenosylcob(III)yrinate a,c-diamide + 2 triphosphate + oxidized [electron-transfer flavoprotein] + 3 H(+) [RHEA:11528]
  2 cob(II)alamin + reduced [electron-transfer flavoprotein] + 2 ATP = 2 adenosylcob(III)alamin + 2 triphosphate + oxidized [electron-transfer flavoprotein] + 3 H(+) [RHEA:28671]
Step 5 of 7: adenosylcobinamide-phosphate guanylyltransferase (EC 2.7.7.62); adenosylcobinamide kinase (EC 2.7.1.156). Genes: SAMN05660976_01933 (A0A1H7N6T1)
  adenosylcob(III)inamide phosphate + GTP + H(+) = adenosylcob(III)inamide-GDP + diphosphate [RHEA:22712]
  adenosylcob(III)inamide + ATP = adenosylcob(III)inamide phosphate + ADP + H(+) [RHEA:15769]
  adenosylcob(III)inamide + GTP = adenosylcob(III)inamide phosphate + GDP + H(+) [RHEA:15765]
Step 7 of 7: adenosylcobinamide-GDP ribazoletransferase (EC 2.7.8.26). Genes: cobS (SAMN05660976_01930, A0A1H7N877)
  alpha-ribazole 5'-phosphate + adenosylcob(III)inamide-GDP = adenosylcob(III)alamin 5'-phosphate + GMP + H(+) [RHEA:23560]
  alpha-ribazole + adenosylcob(III)inamide-GDP = adenosylcob(III)alamin + GMP + H(+) [RHEA:16049]

Not placed at a step:
Other members. Genes: cobQ (SAMN05660976_06427, A0A1H8CKU9), SAMN05660976_07008 (A0A1H8EJN0), SAMN05660976_07010 (A0A1H8EKW9), SAMN05660976_07006 (A0A1H8ELE1), SAMN05660976_07007 (A0A1H8ELI3), SAMN05660976_07009 (A0A1H8ELK4), cobD (SAMN05660976_07935, A0A1H8I1Y1)
